Pyruvate oxidation in Chitiniphilus CD1

Genome GCF_025642115.1 (Betaproteobacteria); 3 of 10 orthologous groups present.

- AceF, Pyruvate/2-oxoglutarate dehydrogenase complex, dihydrolipoamide acyltransferase (E2) component (COG0508; EC 2.3.1.12): N8I74_RS10780 (WP_263123068.1, 411 aa), N8I74_RS15285 (WP_263123972.1, 539 aa), N8I74_RS15290 (WP_263123973.1, 594 aa)
- PflD, Pyruvate-formate lyase (COG1882; EC 2.3.1.54): N8I74_RS10730 (WP_263123055.1, 756 aa)
- AceE, Pyruvate dehydrogenase complex, dehydrogenase (E1) component (COG2609; EC 1.2.4.1): N8I74_RS15280 (WP_263123971.1, 885 aa)
Not found in this genome: AcoB (COG0022), PorA (COG0674), PorB (COG1013), PorG (COG1014), AcoA (COG1071), PorD (COG1144), PDC1 (COG3961)
